Organism: Chara braunii

Inferred computationally, by protein orthology, from the curated rice pathway; names of forms and residue numbers follow that pathway's proteins.

Steps in order:

Step 1. alpha,alpha-trehalase
H2O + alpha,alpha'-trehalose => 2 beta-D-glucose
Compartment: cytosol
Catalysed by: CBR_g24063, alpha,alpha-trehalase activity (EC 3.2.1.28)
Where:
  beta-D-glucose = D-glucopyranose
Leads to: step 2

Step 2. Glucokinase
beta-D-glucose + ATP => beta-D-glucose-6-phosphate + ADP + H+
Compartment: cytosol
Catalysed by: CBR_g19571, glucokinase activity (EC 2.7.1.2)

Members (2): CBR_g19571, CBR_g24063

These steps make up the pathway: Trehalose degradation II
Plant Reactome R-CBA-1119601; GO: trehalose catabolic process (GO:0005993)

Parent pathway: Carbohydrate metabolism